N(7)-methylguanine-tRNA biosynthesis in Acetomicrobium thermoterrenum DSM 13490

Class: tRNA modification. Proteins placed by automatic annotation (unreviewed entries).

Member: tRNA (guanine(46)-N(7))-methyltransferase (EC 2.1.1.33). Genes: trmB (SAMN03080603_00198, A0A1H3DKT9)
  guanosine(46) in tRNA + S-adenosyl-L-methionine = N(7)-methylguanosine(46) in tRNA + S-adenosyl-L-homocysteine [RHEA:42708]
